Pentose and glucuronate interconversion in Modestobacter italicus

Class: Carbohydrate metabolism. Proteins placed by automatic annotation (unreviewed entries).

Member: glucuronate isomerase (EC 5.3.1.12). Genes: uxaC (MODMU_2195, I4EW67), uxaC (MODMU_3045, I4EYK8)
  D-glucuronate = D-fructuronate [RHEA:13049]
